A KEGG organism pathway
Organism: Bordetella pseudohinzii (Prokaryotes > Bacteria > Betaproteobacteria > Bordetella)
The steps and any description are KEGG's general ones. This genome's genes are matched to them by orthology.

Reactions
  Geranylgeranyl diphosphate => Prephytoene diphosphate. 2 Geranylgeranyl diphosphate <=> Diphosphate + Prephytoene diphosphate (R02065, EC 2.5.1.32). Catalysed by 15-cis-phytoene synthase: BBN53_15030.
  Prephytoene diphosphate => 15-cis-Phytoene. Prephytoene diphosphate <=> Diphosphate + 15-cis-Phytoene (R04218, EC 2.5.1.32). Catalysed by 15-cis-phytoene synthase: BBN53_15030.
  Prephytoene diphosphate => 15-cis-Phytoene. Prephytoene diphosphate <=> all-trans-Phytoene + Diphosphate (R07270, EC 2.5.1.32). Catalysed by 15-cis-phytoene synthase: BBN53_15030.

The pathway described above: Carotenoid biosynthesis - Bordetella pseudohinzii
KEGG pathway bpdz00906
Class: Metabolism > Metabolism of terpenoids and polyketides
